Cell cycle - Caulobacter - Brucella ovis
KEGG pathway bov04112
Organism: Brucella ovis (Prokaryotes > Bacteria > Alphaproteobacteria > Brucella)
Genes are placed on KEGG's reference pathway by orthology. The organism may not use every step.
Class: Cellular Processes > Cell growth and death

Cell cycle progression of Caulobacter crescentus is implemented by an elaborate transcriptional regulatory network. During the life cycle, Caulobacter divides asymmetrically producing two distinct cell types with specialized development programs. The sessile stalked cell immediately initiates a new round of division cycle, whereas the motile swarmer cell remains in the G1 phase for a defined interval before differentiating into the stalked cell and entering into the S phase. The division process is centered around three master regulator proteins, DnaA, GcrA, and CtrA. DnaA and GcrA together drive the synthesis of proteins needed to complete DNA replication. CtrA controls the transcription of a diverse group of genes, which are required for essential morphological, metabolic, and cell cycle events.

Interactions and regulation (reference wiring, genes placed by orthology):
* BOV_0855 [aspartyl protease family protein] activates BOV_A0771 [podJ].
* BOV_A0771 [podJ] binds BOV_0615 [pleC].
* BOV_0615 [pleC] activates BOV_A0575 [pleD] by phosphorylation.
* BOV_0615 [pleC] inhibits divK by dephosphorylation.
* BOV_0615 [pleC] binds BOV_0577 [divJ].
* divK inhibits BOV_1004 [cckA].
* BOV_1004 [cckA] activates BOV_1541 [chpT] by phosphorylation.
* BOV_1541 [chpT] activates ctrA by phosphorylation.
* BOV_1541 [chpT] inhibits BOV_A0040 [cpdR] by phosphorylation.
* ctrA induces expression of divK, BOV_1384 [ftsQ], BOV_1382 [ftsZ], ftsA, ftsW, murG, babI, BOV_A0575 [pleD] and BOV_1648 [rcdA].
* ctrA represses expression of BOV_A0771 [podJ].
* BOV_0577 [divJ] activates divK and BOV_A0575 [pleD] by phosphorylation.
* dnaA induces expression of BOV_0313 [gcrA], BOV_A0771 [podJ] and dnaB.
* BOV_0313 [gcrA] induces expression of ctrA, BOV_A0771 [podJ] and BOV_0615 [pleC].
* BOV_0313 [gcrA] represses expression of dnaB.
* lon inhibits babI.
* The complex of clpP + clpX inhibits ctrA.
* The complex of clpP + clpX inhibits BOV_A0040 [cpdR].

Genes:
* lon (BOV_1065): ATP-dependent protease La [K01338; EC 3.4.21.53]
* clpP (BOV_1068): ATP-dependent Clp protease, proteolytic subunit ClpP [K01358; EC 3.4.21.92]
* dnaA (BOV_0001): chromosomal replication initiator protein DnaA [K02313]
* dnaB (BOV_0456): replicative DNA helicase [K02314; EC 5.6.2.3]
* BOV_A0575: response regulator/GGDEF domain protein [K02488; EC 2.7.7.65]
* murG (BOV_1388): undecaprenyldiphospho-muramoylpentapeptide beta-N-acetylglucosaminyltransferase [K02563; EC 2.4.1.227]
* BOV_1382: cell division protein FtsZ [K03531]
* clpX (BOV_1066): ATP-dependent Clp protease, ATP-binding subunit ClpX [K03544]
* ftsW (BOV_1389): cell division protein FtsW [K03588; EC 2.4.99.28]
* BOV_1384: putative cell division protein FtsQ [K03589]
* ftsA (BOV_1383): cell division protein FtsA [K03590]
* BOV_0855: aspartyl protease family protein [K06985]
* BOV_0615: sensory box histidine kinase [K07716; EC 2.7.13.3]
* BOV_0577: sensor histidine kinase [K11357; EC 2.7.13.3]
* divK (BOV_A0576): polar differentiation response regulator [K11443]
* rseP (BOV_1113): RIP metalloprotease RseP [K11749; EC 3.4.24.-]
* babI (BOV_0495): modification methylase BabI [K13581; EC 2.1.1.72]
* BOV_A0771: localization factor PodJL [K13582]
* BOV_0313: GcrA cell cycle regulator [K13583]
* ctrA (BOV_1542): cell cycle transcriptional regulator CtrA [K13584]
* BOV_1004: sensory box histidine kinase/response regulator [K13587; EC 2.7.13.3]
* BOV_1541: conserved hypothetical protein [K13588]
* BOV_A0040: response regulator [K13589]
* BOV_1648: regulator of CtrA degradation [K13592]
